One subsystem of 16bestgem Saccharina japonica, a genome-scale metabolic model of Saccharina japonica: 5 reactions and 15 genes.

reaction | equation | compartment | EC | gene rule | PMID
FPGS | a tetrahydrofolate + L-glutamate + ATP -> a tetrahydrofolate + ADP + phosphate | cytosol | - | (SJ00230) or (SJ04992) or (SJ11480) or (SJ17018) or (SJ10036) or (SJ09995) | -
Formate:tetrahydrofolate ligase (ADP-forming) | a tetrahydrofolate + ATP + formate -> an N10-formyltetrahydrofolate + ADP + phosphate | cytosol | - | (SJ11954 and SJ10799) or (SJ12991) or (SJ10704) or (SJ11954) or (SJ07523) or (SJ17385) or (SJ10799) or (SJ07523 and SJ12991) | -
FORMYLTHFGLUSYNTH-RXN | an N10-formyltetrahydrofolate + L-glutamate + ATP -> an N10-formyltetrahydrofolate + ADP + phosphate | cytosol | - | (SJ00230) or (SJ17018) or (SJ10036) or (SJ11480) or (SJ04992) or (SJ09995) | -
5,10-Methylenetetrahydrofolate:glycine hydroxymethyltransferase | L-serine + a tetrahydrofolate <-> glycine + a 5,10-methylenetetrahydrofolate + H2O | cytosol | - | (SJ15530) or (SJ03668) or (SJ16628) | -
RXN0-2921 | a 5,10-methylenetetrahydrofolate + L-glutamate + ATP -> phosphate + a 5,10-methylenetetrahydrofolate + ADP | cytosol | - | (SJ00230) or (SJ04992) or (SJ11480) or (SJ17018) or (SJ10036) or (SJ09995) | -

Subsystem: folate polyglutamylation